One subsystem of EMBL GEMs Amphibacillus jilinensis Y1, a genome-scale metabolic model of Amphibacillus jilinensis Y1: 4 reactions and 4 genes.
The model file names no subsystems; reactions are grouped by the subsystem or pathway that their identifiers have in BiGG, VMH, KEGG or MetaCyc, so a group may be only a fragment of its pathway.

- AMP + Inorganic triphosphate <-> ADP + Diphosphate in the cytosol. Adenylate kinase (Inorganic triphosphate) (EC 2.7.4.3), encoded by WP_017473643.1.
- CMP + H+ + H2O -> Ammonium + UMP in the cytosol. CMP deaminase (EC 3.5.4.12), encoded by WP_017472634.1.
- ATP + Ammonium + UTP -> ADP + CTP + 2 H+ + Phosphate in the cytosol. CTP synthase  NH3 (EC 6.3.4.2), encoded by WP_017471062.1.
- H+ + H2O + 5-Methylcytosine <-> Ammonium + Thymine in the cytosol. 5-Methylcytosine aminohydrolase (EC 3.5.4.1), encoded by WP_017471628.1.

Subsystem: Nucleotide Metabolism